Organism: Allium sativum
Source: MapMan bin assignment (PLAZA 5.0)

Genes assigned to this bin (2):
- Asa2G04963
- Asa5G04313

MapMan bin: Redox homeostasis > enzymatic reactive oxygen scavenging > catalase
Identifier: 10.2.2
Parent bin: Redox homeostasis > enzymatic reactive oxygen scavenging
